Tetrahydrofolylpolyglutamate biosynthesis in Chordeiles acutipennis

Class: Cofactor biosynthesis. Proteins placed by automatic annotation (unreviewed entries).

Member: tetrahydrofolate synthase (EC 6.3.2.17). Genes: Fpgs (CHOACU_R07762, A0A7L0TUR2)
  (6S)-5,6,7,8-tetrahydrofolyl-(gamma-L-Glu)(n) + L-glutamate + ATP = (6S)-5,6,7,8-tetrahydrofolyl-(gamma-L-Glu)(n+1) + ADP + phosphate + H(+) [RHEA:10580]
